A KEGG organism pathway
Organism: Campylobacter curvus (Prokaryotes > Bacteria > Campylobacterota > Campylobacter)
Projected from a reference pathway through KEGG orthologs, so not all of it need apply to this organism.

## Reactions
- L-Aspartate => 4-Phospho-L-aspartate. ATP + L-Aspartate <=> ADP + 4-Phospho-L-aspartate (R00480, EC 2.7.2.4). Catalysed by aspartate kinase: lysC (CCV52592_1570).
- Sulfate => Adenylyl sulfate. ATP + Sulfate <=> Diphosphate + Adenylyl sulfate (R00529, EC 2.7.7.4). Catalysed by sulfate adenylyltransferase: sat (CCV52592_0200).
- Pyruvate + L-Aspartate 4-semialdehyde => (2S,4S)-4-Hydroxy-2,3,4,5-tetrahydrodipicolinate. L-Aspartate 4-semialdehyde + Pyruvate <=> (2S,4S)-4-Hydroxy-2,3,4,5-tetrahydrodipicolinate + H2O (R10147, EC 4.3.3.7). Catalysed by 4-hydroxy-tetrahydrodipicolinate synthase: dapA (CCV52592_1138).
- (2S,4S)-4-Hydroxy-2,3,4,5-tetrahydrodipicolinate => 2,3,4,5-Tetrahydrodipicolinate. 2,3,4,5-Tetrahydrodipicolinate + NAD+ + H2O <=> (2S,4S)-4-Hydroxy-2,3,4,5-tetrahydrodipicolinate + NADH + H+ (R04198, EC 1.17.1.8). Catalysed by 4-hydroxy-tetrahydrodipicolinate reductase: dapB (CCV52592_0841).
- (2S,4S)-4-Hydroxy-2,3,4,5-tetrahydrodipicolinate => 2,3,4,5-Tetrahydrodipicolinate. 2,3,4,5-Tetrahydrodipicolinate + NADP+ + H2O <=> (2S,4S)-4-Hydroxy-2,3,4,5-tetrahydrodipicolinate + NADPH + H+ (R04199, EC 1.17.1.8). Catalysed by 4-hydroxy-tetrahydrodipicolinate reductase: dapB.

## Other genes on the map
- asd (CCV52592_1463): aspartate-semialdehyde dehydrogenase [K00133; EC 1.2.1.11]

The pathway described above: Monobactam biosynthesis - Campylobacter curvus
KEGG pathway ccv00261
Class: Metabolism > Biosynthesis of other secondary metabolites

Monobactams are beta-lactam antibiotics containing a monocyclic beta-lactam nucleus, which is structurally different from penicillin and cephalosporin core structures with another fused ring. This diagram shows biosynthesis of nocardicin A, a naturally occurring monobactam, via the pentapeptide formed by condensation of L-4-hydroxyphenylglycine (L-pHPG), L-arginine and L-serine. Other naturally occurring monobactams are also shown but the biosynthetic pathway is not yet fully characterized. Sulfazecin and other 3-aminomonobactamic acid derivatives are derived from serine or threonine, and tabtoxinine-beta-lactam is a phytotoxin. Aztreonam, a synthetic monobactam originally isolated as SQ 26,180 from Chromobacterium violaceum, is the first clinically used monobactam.
